One subsystem of Gut microbiome atlas model msp_1626, a genome-scale metabolic model of unclassified Oscillospiraceae (metagenomic species pangenome msp_1626): 17 reactions.
The model file names no subsystems; reactions are grouped by the subsystem or pathway that their identifiers have in BiGG, VMH, KEGG or MetaCyc, so a group may be only a fragment of its pathway.

- CoA + L-2-Amino-acetoacetate => Acetyl-CoA + Glycine in the cytosol. Succinyl-CoA:glycine C-succinyl-transferase(decarboxylating) (EC 2.3.1.29, 2.3.1.37), no gene assigned.
- 2-Oxoglutarate + Glycine <=> L-Glutamate + Glyoxalate in the cytosol. Glycine:2-oxoglutarate aminotransferase (EC 2.6.1.4), no gene assigned.
- L-Glutamate + L-Aspartate4-semialdehyde <=> 2-Oxoglutarate + L-2,4-Diaminobutyrate in the cytosol. L-2,4-diaminobutyrate:2-oxoglutarate 4-aminotransferase (EC 2.6.1.76), no gene assigned.
- H+ + L-2,4-Diaminobutyrate => CO2 + 1,3-Propanediamine in the cytosol. L-2,4-diaminobutanoate carboxy-lyase (EC 4.1.1.86), no gene assigned.
- H2O + Glycine + 5-10-Methylenetetrahydrofolate <=> L-Serine + Tetrahydrofolate in the cytosol. 5,10-Methylenetetrahydrofolate:glycine hydroxymethyltransferase (EC 2.1.2.1), no gene assigned.
- L-Serine => NH3 + Pyruvate in the cytosol. L-serine ammonia-lyase (EC 4.2.1.13, 4.3.1.15, 4.3.1.17, 4.3.1.19), no gene assigned.
- Tetrahydrofolate + S-Aminomethyldihydrolipoylprotein <=> NH3 + 5-10-Methylenetetrahydrofolate + Dihydrolipolprotein in the cytosol. S-aminomethyldihydrolipoylprotein:(6S)-tetrahydrofolate (EC 2.1.2.10), no gene assigned.
- NAD + Dihydrolipolprotein <=> NADH + H+ + Lipoylprotein in the cytosol. dihydrolipoylprotein:NAD+ oxidoreductase (EC 1.8.1.4), no gene assigned.
- Glycine + H+ + Lipoylprotein => CO2 + S-Aminomethyldihydrolipoylprotein in the cytosol. glycine:lipoylprotein oxidoreductase (decarboxylating and (EC 1.4.4.2), no gene assigned.
- ATP + L-Aspartate + H+ <=> ADP + 4-Phospho-L-aspartate in the cytosol. ATP:L-aspartate 4-phosphotransferase (EC 2.7.2.4), no gene assigned.
- NADP + Phosphate + L-Aspartate4-semialdehyde <=> NADPH + 4-Phospho-L-aspartate in the cytosol. L-Aspartate-4-semialdehyde:NADP+ oxidoreductase (phosphorylating) (EC 1.2.1.11), no gene assigned.
- H2O + O2 + Sarcosine => H2O2 + Glycine + Formaldehyde in the cytosol. Sarcosine:oxygen oxidoreductase (demethylating) (EC 1.5.3.1), no gene assigned.
- NADH + H+ + Hydroxypyruvate => NAD + Glycerate in the cytosol. D-Glycerate:NADP+ 2-oxidoreductase (EC 1.1.1.26, 1.1.1.29, 1.1.1.81), no gene assigned.
- NADPH + H+ + Hydroxypyruvate => NADP + Glycerate in the cytosol. D-Glycerate:NADP+ 2-oxidoreductase (EC 1.1.1.79, 1.1.1.81), no gene assigned.
- NADH + H+ + L-2-Amino-acetoacetate => NAD + L-Threonine in the cytosol. L-Threonine:NAD+ oxidoreductase (EC 1.1.1.103), no gene assigned.
- NADH + H+ + 3-Phosphonooxypyruvate => NAD + 3-Phosphoglycerate in the cytosol. 3-Phospho-D-glycerate:NAD+ 2-oxidoreductase (EC 1.1.1.95), no gene assigned.
- ATP + L-Homoserine => ADP + O-Phospho-L-homoserine in the cytosol. ATP:L-homoserine O-phosphotransferase (EC 2.7.1.39), no gene assigned.

Subsystem: Glycine, serine and threonine metabolism